Cell cycle - Anas acuta (northern pintail)
KEGG pathway aacu04110
Organism: Anas acuta (northern pintail) (Eukaryotes > Animals > Birds > Anseriformes)
The steps and any description are KEGG's general ones. This genome's genes are matched to them by orthology.
Only part of this genome's gene assignments is listed here.
Class: Cellular Processes > Cell growth and death

Interactions and regulation (reference wiring, genes placed by orthology):
- GSK3B inhibits CCND1/CCND2/CCND3 by phosphorylation.
- The complex of RBL1 + E2F5/E2F4 + TFDP1/TFDP2 represses expression of MYC.
- MYC inhibits ZBTB17.
- The complex of SMAD4/137845748 [SMAD4] + SMAD3 represses expression of MYC.
- The complex of SMAD4/137845748 [SMAD4] + SMAD3 induces expression of CDKN1A/137843424 [CDKN1A].
- CDKN1A/137843424 [CDKN1A] inhibits the complex of CDK4/CDK6 + CCND1/CCND2/CCND3, CCNE2/CCNE1 and CCNA1/CCNA2.
- The complex of CDK4/CDK6 + CCND1/CCND2/CCND3 inhibits RBL1/RBL2 and RB1 by phosphorylation.
- RBL1/RBL2 dissociates from the complex of TFDP1/TFDP2 + E2F5/E2F4.
- RB1 dissociates from the complex of TFDP1/TFDP2 + E2F1/E2F3/137843045 [transcription factor E2F2].
- The complex of TFDP1/TFDP2 + E2F1/E2F3/137843045 [transcription factor E2F2] induces expression of CCNE2/CCNE1.
- CCNE2/CCNE1 inhibits CDKN1B/CDKN1C and RB1 by phosphorylation.
- CDKN1B/CDKN1C binds the complex of CDK4/CDK6 + CCND1/CCND2/CCND3.
- CDKN1B/CDKN1C inhibits CCNA1/CCNA2.
- CCNA1/CCNA2 inhibits RB1, E2F1/E2F3/137843045 [transcription factor E2F2] and FZR1 by phosphorylation.
- TGFB2/TGFB3 indirectly activates SMAD3.
- The complex of SKP1/CUL1/RBX1 + SKP2 inhibits CDKN1B/CDKN1C and CDKN1A/137843424 [CDKN1A] by ubiquitination.
- MDM2 inhibits RB1 and TP53.
- TP53 induces expression of CDKN1A/137843424 [CDKN1A], GADD45B/GADD45G/GADD45A and SFN.
- GADD45B/GADD45G/GADD45A activates PCNA.
- GADD45B/GADD45G/GADD45A inhibits CCNB2/CCNB3.
- PCNA inhibits the complex of CDK4/CDK6 + CCND1/CCND2/CCND3.
- SFN inhibits CCNB2/CCNB3.
- EP300/CREBBP activates TP53.
- ATM/ATR activates TP53 and CHEK1 by phosphorylation.
- CHEK1 activates TP53 by phosphorylation.
- CHEK1 inhibits CDC25A and CDC25B by phosphorylation.
- CDC25A activates CDK4/CDK6 and CDK1 by dephosphorylation.
- CDC25B activates CDK1 by dephosphorylation.
- TTK activates MAD1L1 by phosphorylation.
- MAD1L1 activates MAD2L1/MAD2L2.
- CDKN2C inhibits the complex of CDK4/CDK6 + CCND1/CCND2/CCND3.
- BUB1 binds BUB3.
- YWHAZ group (YWHAZ, YWHAQ, YWHAB, YWHAE, YWHAG, YWHAH) binds CDC25B.
- The complex of BUB1B + MAD2L1/MAD2L2 + BUB3 inhibits ANAPC1 group (ANAPC1, ANAPC2, CDC27, ANAPC5, CDC16, ANAPC7, CDC23, ANAPC10, ANAPC11, CDC26, ANAPC13, ANAPC15, ANAPC16).
- The complex of CDC20 + ANAPC1 group inhibits PTTG1 by ubiquitination.
- The complex of CDC20 + ANAPC1 group indirectly activates the complex of FZR1 + ANAPC1 group.
- PTTG1 inhibits ESPL1.
- ESPL1 inhibits the complex of SMC3 + STAG1/STAG2/137856363 [STAG1_2] + RAD21 + SMC1B.
- The complex of FZR1 + ANAPC1 group inhibits PLK1 by ubiquitination.
- PLK1 activates CDC25B by phosphorylation.
- The complex of CDK7 + CCNH activates CDK1 by phosphorylation.
- The complex of CDK1 + CCNA1/CCNA2 phosphorylates RB1.
- The complex of CDK1 + CCNB2/CCNB3 activates PLK1 by phosphorylation.
- The complex of SKP1/CUL1/RBX1 + SKP2 inhibits CCNE2/CCNE1 by ubiquitination.
- ABL1 binds RB1.
- HDAC1/HDAC2 binds RB1.
- WEE2/WEE1 inhibits CDK1 by phosphorylation.
- The complex of FBXO5 + ANAPC1 group inhibits FZR1.
- CDC14B/CDC14A activates the complex of FZR1 + ANAPC1 group by dephosphorylation.
- TP53 represses expression of CDKN1A/137843424 [CDKN1A].
- CDKN1A/137843424 [CDKN1A] indirectly inhibits FBXO5.

Genes:
- CDK1 (137859556): cyclin-dependent kinase 1 [K02087; EC 2.7.11.22, 2.7.11.23]
- CDK4 (137846009): cyclin-dependent kinase 4 [K02089; EC 2.7.11.22]
- CDK6 (137852326): cyclin-dependent kinase 6 [K02091; EC 2.7.11.22]
- BUB1 (137853173): checkpoint serine/threonine-protein kinase [K02178; EC 2.7.11.1]
- BUB3 (137859708): cell cycle arrest protein BUB3 [K02180]
- CDK7 (137848593): cyclin-dependent kinase 7 [K02202; EC 2.7.11.22, 2.7.11.23]
- MCM5 (137846920): DNA replication licensing factor MCM5 [K02209; EC 5.6.2.3]
- MCM7 (137848928): DNA replication licensing factor MCM7 [K02210; EC 5.6.2.3]
- MCM4 (137851024): DNA replication licensing factor MCM4 [K02212; EC 5.6.2.3]
- CHEK1 (137843717): serine/threonine-protein kinase CHEK1 [K02216; EC 2.7.11.1]
- ESPL1 (137849291): separase [K02365; EC 3.4.22.49]
- MAD2L1 (137855921): mitotic spindle assembly checkpoint protein MAD2 [K02537]
- MCM2 (137862267): DNA replication licensing factor MCM2 [K02540; EC 5.6.2.3]
- MCM3 (137854893): DNA replication licensing factor MCM3 [K02541; EC 5.6.2.3]
- MCM6 (137858921): DNA replication licensing factor MCM6 [K02542; EC 5.6.2.3]
- ORC1 (137860726): origin recognition complex subunit 1 [K02603]
- ORC2 (137858636): origin recognition complex subunit 2 [K02604]
- ORC3 (137854508): origin recognition complex subunit 3 [K02605]
- ORC4 (137858786): origin recognition complex subunit 4 [K02606]
- ORC5 (137849818): origin recognition complex subunit 5 [K02607]
- ORC6 (137861878): origin recognition complex subunit 6 [K02608]
- GSK3B (137864217): glycogen synthase kinase 3 beta [K03083; EC 2.7.11.26]
- SKP1 (137864036): S-phase kinase-associated protein 1 [K03094]
- CUL1 (137852762): cullin 1 [K03347]
- ANAPC1 (137853168): anaphase-promoting complex subunit 1 [K03348]
- ANAPC2 (137842751): anaphase-promoting complex subunit 2 [K03349]
- CDC27 (137844375): anaphase-promoting complex subunit 3 [K03350]
- ANAPC5 (137841244): anaphase-promoting complex subunit 5 [K03352]
- CDC16 (137855042): anaphase-promoting complex subunit 6 [K03353]
- ANAPC7 (137841492): anaphase-promoting complex subunit 7 [K03354]
- CDC23 (137864177): anaphase-promoting complex subunit 8 [K03355]
- ANAPC10 (137856028): anaphase-promoting complex subunit 10 [K03357]
- ANAPC11 (137841580): anaphase-promoting complex subunit 11 [K03358]
- CDC26 (137842561): anaphase-promoting complex subunit 12 [K03359]
- CDC20 (137860027): cell division cycle 20, cofactor of APC complex [K03363]
- FZR1 (137844809): cell division cycle 20-like protein 1, cofactor of APC complex [K03364]
- RBX1 (137848257): E3 ubiquitin-protein ligase RBX1 [K03868; EC 2.3.2.32]
- SKP2 (137847810): F-box and leucine-rich repeat protein 1 (S-phase kinase-associated protein 2) [K03875]
- MYC (137851481): Myc proto-oncogene protein [K04377]
- PPP2CB (137856301): serine/threonine-protein phosphatase 2A catalytic subunit [K04382; EC 3.1.3.16]
- PPP2CA (137864041): serine/threonine-protein phosphatase 2A catalytic subunit [K04382; EC 3.1.3.16]
- GADD45B (137845092): growth arrest and DNA-damage-inducible protein [K04402]
- GADD45G (137848225): growth arrest and DNA-damage-inducible protein [K04402]
- GADD45A (137860392): growth arrest and DNA-damage-inducible protein [K04402]
- TP53 (137846648): tumor protein p53 [K04451]
- EP300 (137848266): E1A/CREB-binding protein [K04498; EC 2.3.1.48]
- CREBBP (137865027): E1A/CREB-binding protein [K04498; EC 2.3.1.48]
- 137845748: mothers against decapentaplegic homolog 4 [K04501]
- SMAD4 (137847535): mothers against decapentaplegic homolog 4 [K04501]
- CCND1 (137857710): G1/S-specific cyclin-D1 [K04503]
- RBL1 (137865376): retinoblastoma-like protein 1 [K04681]
- E2F5 (137851250): transcription factor E2F4/5 [K04682]
- E2F4 (137861785): transcription factor E2F4/5 [K04682]
- TFDP1 (137854981): transcription factor Dp-1 [K04683]
- ATM (137850452): serine-protein kinase ATM [K04728; EC 2.7.11.1]
- PCNA (137845209): proliferating cell nuclear antigen [K04802]
- CDC25B (137855372): M-phase inducer phosphatase 2 [K05866; EC 3.1.3.48]
- HDAC1 (137843025): histone deacetylase 1/2 [K06067; EC 3.5.1.98]
- HDAC2 (137854362): histone deacetylase 1/2 [K06067; EC 3.5.1.98]
- RB1 (137852691): retinoblastoma-associated protein [K06618]
- ABL1 (137842638): abelson tyrosine-protein kinase 1 [K06619; EC 2.7.10.2]
- E2F3 (137852712): transcription factor E2F3 [K06620]
- CDKN2C (137860216): cyclin-dependent kinase inhibitor 2C [K06622]
- CDKN1B (137843434): cyclin-dependent kinase inhibitor 1B [K06624]
- 137843424: cyclin-dependent kinase inhibitor 1A [K06625]
- CDKN1A (137843961): cyclin-dependent kinase inhibitor 1A [K06625]
- CCNE2 (137851307): G1/S-specific cyclin-E1 [K06626]
- CCNE1 (137861848): G1/S-specific cyclin-E1 [K06626]
- CCNA1 (137852002): cyclin-A [K06627]
- CCNA2 (137855937): cyclin-A [K06627]
- CDC45 (137841417): cell division control protein 45 [K06628]
- DBF4B (137844472): protein DBF4 [K06629]
- DBF4 (137852292): protein DBF4 [K06629]
- YWHAE (137842411): 14-3-3 protein epsilon [K06630]
- PLK1 (137865153): polo-like kinase 1 [K06631; EC 2.7.11.21]
- WEE2 (137845571): wee1-like protein kinase [K06632; EC 2.7.11.1]
- WEE1 (137857998): wee1-like protein kinase [K06632; EC 2.7.11.1]
- CCNH (137848654): cyclin H [K06634]
- PTTG1 (137864129): securin [K06635]
- SMC1B (137843067): structural maintenance of chromosome 1 [K06636]
- BUB1B (137857319): mitotic checkpoint serine/threonine-protein kinase BUB1 beta [K06637; EC 2.7.11.1]
- CDC14B (137848630): cell division cycle 14 [K06639; EC 3.1.3.16, 3.1.3.48]
- CDC14A (137860095): cell division cycle 14 [K06639; EC 3.1.3.16, 3.1.3.48]
- ATR (137860884): serine/threonine-protein kinase ATR [K06640; EC 2.7.11.1]
- MDM2 (137849528): E3 ubiquitin-protein ligase Mdm2 [K06643; EC 2.3.2.27]
- SFN (137843008): stratifin [K06644]
- CDC25A (137851967): M-phase inducer phosphatase 1 [K06645; EC 3.1.3.48]
- SMC3 (137859440): structural maintenance of chromosome 3 (chondroitin sulfate proteoglycan 6) [K06669]
- RAD21 (137851417): cohesin complex subunit SCC1 [K06670]
- 137856363: cohesin complex subunit SA-1/2 [K06671]
- STAG1 (137861405): cohesin complex subunit SA-1/2 [K06671]
- STAG2 (137863833): cohesin complex subunit SA-1/2 [K06671]
- 137847005: cohesin loading factor subunit SCC2 [K06672]
- NIPBL (137847806): cohesin loading factor subunit SCC2 [K06672]
- MAD1L1 (137864891): mitotic spindle assembly checkpoint protein MAD1 [K06679]
- TTK (137854546): serine/threonine-protein kinase TTK/MPS1 [K08866; EC 2.7.12.1]
- 137843045: transcription factor E2F2 [K09389]
- TFDP2 (137860813): transcription factor Dp-2 [K09392]
- CDKN1C (137857238): cyclin-dependent kinase inhibitor 1C [K09993]
- CCND2 (137841375): G1/S-specific cyclin-D2 [K10151]
- CCND3 (137844012): G1/S-specific cyclin-D3 [K10152]
- FBXO5 (137854107): F-box protein 5 [K10292]
- ZBTB17 (137843279): zinc finger and BTB domain-containing protein 17 [K10500]
- CDT1 (137862173): chromatin licensing and DNA replication factor 1 [K10727]
- ATRX (137863633): transcriptional regulator ATRX [K10779]
- MAU2 (137844768): MAternally affected uncoordination [K11266]
- PDS5B (137851633): sister chromatid cohesion protein PDS5 [K11267]
- PDS5A (137855717): sister chromatid cohesion protein PDS5 [K11267]
- ESCO1 (137850924): N-acetyltransferase [K11268; EC 2.3.1.-]
- ESCO2 (137854972): N-acetyltransferase [K11268; EC 2.3.1.-]
- DDX11 (137844913): chromosome transmission fidelity protein 1 [K11273; EC 5.6.2.7]
- HDAC8 (137863527): histone deacetylase 8 [K11405; EC 3.5.1.98]
- 137848916: aurora kinase B [K11479; EC 2.7.11.1]
- NDC80 (137850942): kinetochore protein NDC80 [K11547]
- SGO1 (137852533): shugoshin-like 1 [K11580]
- PPP2R5D (137853264): serine/threonine-protein phosphatase 2A regulatory subunit B' [K11584]
- PPP2R5A (137853609): serine/threonine-protein phosphatase 2A regulatory subunit B' [K11584]
- PPP2R5E (137856792): serine/threonine-protein phosphatase 2A regulatory subunit B' [K11584]
- PPP2R5C (137856883): serine/threonine-protein phosphatase 2A regulatory subunit B' [K11584]
- ANAPC13 (137861434): anaphase-promoting complex subunit 13 [K12456]
- TGFB2 (137852929): transforming growth factor beta-2 [K13376]
- TGFB3 (137857084): transforming growth factor beta-3 [K13377]
- MAD2L2 (137843293): mitotic spindle assembly checkpoint protein MAD2B [K13728]
- YWHAZ (137851364): 14-3-3 protein beta/theta/zeta [K16197]
- YWHAQ (137854737): 14-3-3 protein beta/theta/zeta [K16197]
- YWHAB (137865332): 14-3-3 protein beta/theta/zeta [K16197]
- YWHAG (137842024): 14-3-3 protein gamma/eta [K16198]
- YWHAH (137865839): 14-3-3 protein gamma/eta [K16198]
- RBL2 (137862020): retinoblastoma-like protein 2 [K16332]
- E2F1 (137865630): transcription factor E2F1 [K17454]
- CCNB2 (137862864): G2/mitotic-specific cyclin-B2 [K21770]
- CCNB3 (137863985): G2/mitotic-specific cyclin-B3 [K21771]
- TRIP13 (137850523): pachytene checkpoint protein 2 [K22399]
- SMAD3 (137863023): mothers against decapentaplegic homolog 3 [K23605]
- WAPL (137859901): wings apart-like protein [K25163]
- ANAPC15 (137857257): anaphase-promoting complex subunit 15 [K25228]
- ANAPC16 (137859389): anaphase-promoting complex subunit 16 [K25229]
- MAD2L1BP (137853764): MAD2L1-binding protein [K26093]
- MTBP (137851436): Mdm2-binding protein [K26116]
- TICRR (137863334): Treslin [K26117]
